Hyaluronan biosynthesis in Eudyptes chrysocome

Class: Glycan biosynthesis. Proteins placed by automatic annotation (unreviewed entries).

Member: hyaluronan synthase (EC 2.4.1.212). Genes: HAS2 (FQV12_0014545, A0A8J4P2N7)
  [hyaluronan](n) + UDP-N-acetyl-alpha-D-glucosamine = N-acetyl-beta-D-glucosaminyl-(1->4)-[hyaluronan](n) + UDP + H(+) [RHEA:20465]
  N-acetyl-beta-D-glucosaminyl-(1->4)-[hyaluronan](n) + UDP-alpha-D-glucuronate = [hyaluronan](n+1) + UDP + H(+) [RHEA:12528]
